MapMan bin: Coenzyme metabolism > chlorophyll metabolism > chlorophyll biosynthesis
Species: Ananas comosus
Database: MapMan bin assignment (PLAZA 5.0)
Identifier: 7.13.1
Parent bin: Coenzyme metabolism > chlorophyll metabolism
Child terms with annotated genes: Coenzyme metabolism > chlorophyll metabolism > chlorophyll biosynthesis > magnesium-chelatase complex (5); Coenzyme metabolism > chlorophyll metabolism > chlorophyll biosynthesis > Mg-protoporphyrin IX O-methyltransferase (CHLM) (1); Coenzyme metabolism > chlorophyll metabolism > chlorophyll biosynthesis > Mg-protoporphyrin IX monomethylester cyclase complex (2); Coenzyme metabolism > chlorophyll metabolism > chlorophyll biosynthesis > protochlorophyllide oxidoreductase (POR) activities (4); Coenzyme metabolism > chlorophyll metabolism > chlorophyll biosynthesis > chlorophyll synthase (CHLG) (2); Coenzyme metabolism > chlorophyll metabolism > chlorophyll biosynthesis > chlorophyllide a oxygenase (CAO) (1); Coenzyme metabolism > chlorophyll metabolism > chlorophyll biosynthesis > divinyl chlorophyllide-a 8-vinyl-reductase (DVR) (1); Coenzyme metabolism > chlorophyll metabolism > chlorophyll biosynthesis > de novo phytyl-diphosphate biosynthesis (2)

Coenzyme metabolism > chlorophyll metabolism > chlorophyll biosynthesis > magnesium-chelatase complex (5):
- Aco000371
- Aco003456
- Aco020178
- Aco021742
- Aco029832

Coenzyme metabolism > chlorophyll metabolism > chlorophyll biosynthesis > Mg-protoporphyrin IX O-methyltransferase (CHLM) (1):
Aco028116

Coenzyme metabolism > chlorophyll metabolism > chlorophyll biosynthesis > Mg-protoporphyrin IX monomethylester cyclase complex (2):
- LOC109723924 (uncharacterized LOC109723924)
- Aco001729

Coenzyme metabolism > chlorophyll metabolism > chlorophyll biosynthesis > protochlorophyllide oxidoreductase (POR) activities (4):
- Aco000936
- Aco014084
- LOC109712596 (protochlorophyllide reductase)
- LOC109714281 (protochlorophyllide reductase-like)

Coenzyme metabolism > chlorophyll metabolism > chlorophyll biosynthesis > chlorophyll synthase (CHLG) (2):
- LOC109720551 (chlorophyll synthase, chloroplastic)
- Aco011066

Coenzyme metabolism > chlorophyll metabolism > chlorophyll biosynthesis > chlorophyllide a oxygenase (CAO) (1):
- LOC109723449 (chlorophyllide a oxygenase, chloroplastic)

Coenzyme metabolism > chlorophyll metabolism > chlorophyll biosynthesis > divinyl chlorophyllide-a 8-vinyl-reductase (DVR) (1):
LOC109724479

Coenzyme metabolism > chlorophyll metabolism > chlorophyll biosynthesis > de novo phytyl-diphosphate biosynthesis (2):
- Aco002886
- Aco006257
